# Predicted complex AQP5-ATP6AP2-ATP6V0A1-ATP6V0A2 and others
Organism: Homo sapiens
Complex Portal accession: CPX-12262

Components:
1. ATP6V0E1 (V-type proton ATPase subunit e 1, UniProt O15342)
2. ATP6AP2 (Renin receptor, UniProt O75787)
3. AQP5 (Aquaporin-5, UniProt P55064)
4. ATP6V0D1 (V-type proton ATPase subunit d 1, UniProt P61421)
5. TCIRG1 (V-type proton ATPase 116 kDa subunit a 3, UniProt Q13488)
6. KIAA2013 (Uncharacterized protein KIAA2013, UniProt Q8IYS2)
7. ATP6V0A1 (V-type proton ATPase 116 kDa subunit a 1, UniProt Q93050)
8. ATP6V0A2 (V-type proton ATPase 116 kDa subunit a 2, UniProt Q9Y487)

hu.MAP: huMAP3_07558.1
Evidence: machine learning method evidence used in automatic assertion (ECO:0008004)